Acetoin degradation in Gordonia sihwensis NBRC 108236

Class: Ketone degradation. Proteins placed by automatic annotation (unreviewed entries).

Other members. Genes: GSI01S_13_00780 (L7LIE8)
